Pathway: Nucleotide excision repair - Streptomyces yunnanensis
KEGG pathway syun03420
Organism: Streptomyces yunnanensis (Prokaryotes > Bacteria > Actinomycetota > Streptomyces)
The steps and any description are KEGG's general ones. This genome's genes are matched to them by orthology.
Class: Genetic Information Processing > Replication and repair

Genes:
  mfd (MOV08_25070): transcription-repair coupling factor [K03723; EC 5.6.2.4]
  uvrA (MOV08_08380): excinuclease ABC subunit UvrA [K03701]
  uvrA (MOV08_30595): excinuclease ABC subunit UvrA [K03701]
  uvrB (MOV08_30560): excinuclease ABC subunit UvrB [K03702]
  uvrC (MOV08_30640): excinuclease ABC subunit UvrC [K03703]
  MOV08_15385: ATP-dependent DNA helicase UvrD2 [K03657; EC 5.6.2.4]
  MOV08_15405: UvrD-helicase domain-containing protein [K03657; EC 5.6.2.4]
  pcrA (MOV08_17420): DNA helicase PcrA [K03657; EC 5.6.2.4]
  polA (MOV08_30410): DNA polymerase I [K02335; EC 2.7.7.7]
  ligA (MOV08_14010): NAD-dependent DNA ligase LigA [K01972; EC 6.5.1.2]
  MOV08_17955: DEAD/DEAH box helicase [K10843; EC 5.6.2.4]
